13616 (GEMsforTrophicLevels): O-glycan metabolism
Organism: Monodelphis domestica
15 reactions and 28 genes.

1. HMR_7171, EC 2.4.99.4
   CMP-N-acetylneuraminate + T-antigen -> CMP + H+ + sialyl-T antigen  (Golgi apparatus)
   Genes: ST3GAL1 or ST3GAL4 or ST3GAL2

2. HMR 7197 (HMR_7197)
   [protein] + serine -> [protein]-L-serine + H2O  (cytosol)

3. HMR_7436, EC 2.4.1.41
   [protein]-L-serine + UDP-N-acetyl-D-galactosamine -> H+ + Tn-antigen + UDP  (Golgi apparatus)
   Genes: GALNT1 or ENSMODG00000002674 or GALNTL6 or GALNT13 or GALNT5 or LOC100015873 or GALNT3 or GALNT17 or GALNT18 or GALNT10 or GALNT2 or GALNT16 or GALNT12 or GALNT9 or GALNT14 or GALNT8 or ENSMODG00000037052 or ENSMODG00000049108

4. HMR_7174, EC 2.4.1.147
   Tn-antigen + UDP-N-acetylglucosamine -> core 3 + H+ + UDP  (Golgi apparatus)
   Genes: LOC100012002 or LOC100011905 or LOC100011820

5. HMR_7175, EC 2.4.1.148
   core 3 + UDP-N-acetylglucosamine -> core 4 + H+ + UDP  (Golgi apparatus)
   Genes: LOC100012002 or GCNT3 or LOC100011905 or LOC100011820

6. Beta-1, 3-Galactosyl-O-Glycosyl-Glycoprotein Beta-1, 6-N-Acetylglucosaminyltransferase (HMR_7180), EC 2.4.1.102
   Tn-antigen + UDP-N-acetylglucosamine -> G00031 + H+ + UDP  (Golgi apparatus)
   Genes: GCNT3

7. HMR 7181 (HMR_7181), EC 2.4.1.-
   G00031 + UDP-galactose -> G00032 + H+ + UDP  (Golgi apparatus)
   Genes: ENSMODG00000004254 or B4GALT5

8. HMR_8256
   Tn-antigen + UDP-N-acetyl-D-galactosamine -> core 5 + H+ + UDP  (Golgi apparatus)

9. HMR_8260
   Tn-antigen + UDP-N-acetyl-D-galactosamine -> core 7 + H+ + UDP  (Golgi apparatus)

10. HMR_8261
   Tn-antigen + UDP-galactose -> core 8 + H+ + UDP  (Golgi apparatus)

11. HMR_7440, EC 2.4.1.102
   T-antigen + UDP-N-acetylglucosamine -> core 2 + H+ + UDP  (Golgi apparatus)
   Genes: GCNT3

12. HMR_8255, EC 2.4.1.-
   core 2 + UDP-N-acetylglucosamine -> glcnac-alpha-1,4-core 2 + H+ + UDP  (Golgi apparatus)
   Genes: A4GNT

13. HMR_8254, EC 2.4.1.-
   T-antigen + UDP-N-acetylglucosamine -> glcnac-alpha-1,4-core 1 + H+ + UDP  (Golgi apparatus)
   Genes: A4GNT

14. HMR_8258
   core 6 + UDP-galactose -> F1alpha + H+ + UDP  (Golgi apparatus)

15. Galnac Transferase, Golgi Apparatus (GALNTg), EC 2.4.1.41
   UDP-N-acetyl-D-galactosamine + Protein-Linked Serine Or Threonine Residue (O-Glycosylation Site) -> H+ + Tn-antigen + UDP  (Golgi apparatus)
   Genes: GALNT1 or ENSMODG00000002674 or GALNT13 or GALNT5 or LOC100015873 or GALNT3 or GALNT10 or GALNT2 or GALNT12 or GALNT9 or GALNT14 or GALNT8 or ENSMODG00000037052
   Evidence: PMID 10767557, 12417297, 12507512, 12634319, 15147861, 9765313